DNA replication in Capnocytophaga endodontalis

Class: Genetic information processing. Proteins placed by automatic annotation (unreviewed entries).

Other members. Genes: CBG49_04265 (A0A1Z4BM33)
